# External stimuli response > toxic compounds > heavy metal

Organism: Arabidopsis thaliana
Source: MapMan bin assignment (MapMan store resource 532)

External stimuli response > toxic compounds > heavy metal > metallothionein (5):
AtMT4a AtMT4b MT2A MT2B MT3

Identifier: 26.7.1
Parent bin: External stimuli response > toxic compounds
Child terms with annotated genes: External stimuli response > toxic compounds > heavy metal > metallothionein (5)
